Pathway: Cortisol synthesis and secretion - Bos mutus (wild yak)
KEGG pathway bom04927
Organism: Bos mutus (wild yak) (Eukaryotes > Animals > Mammals > Artiodactyla)
Genes are placed on KEGG's reference pathway by orthology. The organism may not use every step.
Class: Organismal Systems > Endocrine system

Interactions and regulation (reference wiring, genes placed by orthology)
- Key: -> activation, -| inhibition, => induced expression, =| repressed expression, --- binding, -+- dissociation, ..> indirect effect, -/- lost interaction, ... state change.
- MC2R --- MRAP
- POMC -> MC2R
- MC2R -> 102266153 [GNAS]/102286123 [GNAS]
- 102266153 [GNAS]/102286123 [GNAS] -> ADCY1 group (ADCY1, ADCY2, ADCY3, ADCY4, ADCY5, ADCY6, ADCY7, ADCY8, ADCY9)
- ADCY1 group -> 3',5'-Cyclic AMP
- 3',5'-Cyclic AMP -> PRKACB/PRKACA
- PRKACB/PRKACA -| KCNK2
- PRKACB/PRKACA -> NR5A1; NR4A1; SP1; PBX1; CREB1 group (CREB1, ATF2, ATF4, CREB3L2, CREB3L1, CREB3L3, CREB3, CREB3L4, CREB5, ATF6B)
- NR5A1 => 102272939 [CYP11B1]/102280195 [CYP11B1]; CYP17A1/102270532 [CYP17A]; STAR; NCEH1
- KCNK2 -> CACNA1G/CACNA1H/CACNA1I (indirect effect)
- CREB1 group => STAR; 102272939 [CYP11B1]/102280195 [CYP11B1]; CYP17A1/102270532 [CYP17A]; NCEH1
- PBX1 => 102272939 [CYP11B1]/102280195 [CYP11B1]; CYP17A1/102270532 [CYP17A]; STAR; NCEH1
- SP1 => 102272939 [CYP11B1]/102280195 [CYP11B1]; CYP17A1/102270532 [CYP17A]; STAR; NCEH1
- NR4A1 => 102272939 [CYP11B1]/102280195 [CYP11B1]; CYP17A1/102270532 [CYP17A]; STAR; NCEH1
- AGT -> AGTR1
- AGTR1 -> GNAQ/GNA11
- GNAQ/GNA11 -> PLCB4 group (PLCB4, PLCB1, PLCB3, PLCB2)
- GNAQ/GNA11 -| KCNK2 (indirect effect)
- PLCB4 group -> D-myo-Inositol 1,4,5-trisphosphate
- D-myo-Inositol 1,4,5-trisphosphate -> ITPR1/ITPR2/ITPR3
- NR0B1 -| NR5A1
- Calcium cation -| KCNK2

Genes
- 102274088: 3 beta-hydroxysteroid dehydrogenase/Delta 5-->4-isomerase [K00070; EC 1.1.1.145, 5.3.3.1]
- 102272939: cytochrome P450 11B1, mitochondrial-like [K00497; EC 1.14.15.4]
- 102280195: cytochrome P450 11B1, mitochondrial [K00497; EC 1.14.15.4]
- CYP11A1 (102282116): cholesterol side-chain cleavage enzyme, mitochondrial [K00498; EC 1.14.15.6]
- CYP17A1 (102270241): steroid 17-alpha-hydroxylase/17,20 lyase [K00512; EC 1.14.14.19, 1.14.14.32]
- 102270532: steroid 17-alpha-hydroxylase/17,20 lyase [K00512; EC 1.14.14.19, 1.14.14.32]
- 102267885: steroid 21-hydroxylase [K00513; EC 1.14.14.16]
- AGTR1 (102264884): type-1 angiotensin II receptor [K04166]
- MC2R (102279724): melanocortin 2 receptor [K04200]
- PRKACB (102269124): cAMP-dependent protein kinase catalytic subunit beta isoform X1 [K04345; EC 2.7.11.11]
- PRKACA (102281757): LOW QUALITY PROTEIN: cAMP-dependent protein kinase catalytic subunit alpha [K04345; EC 2.7.11.11]
- ATF4 (102267423): cyclic AMP-dependent transcription factor ATF-4 [K04374]
- ATF2 (102283891): cyclic AMP-dependent transcription factor ATF-2 isoform X1 [K04450]
- NR4A1 (102288141): nuclear receptor subfamily 4immunitygroup A member 1 [K04465]
- 102266153: guanine nucleotide-binding protein G(s) subunit alpha isoforms XLas [K04632]
- 102286123: neuroendocrine secretory protein 55 [K04632]
- GNAQ (102287414): G protein subunit alpha q [K04634]
- GNA11 (102287661): LOW QUALITY PROTEIN: guanine nucleotide-binding protein subunit alpha-11 [K04635]
- SP1 (102282294): Sp1 transcription factor [K04684]
- CACNA1C (102277590): voltage-dependent L-type calcium channel subunit alpha-1C isoform X1 [K04850]
- CACNA1D (102271623): voltage-dependent L-type calcium channel subunit alpha-1D isoform X5 [K04851]
- CACNA1F (102286805): voltage-dependent L-type calcium channel subunit alpha-1F isoform X1 [K04853]
- CACNA1G (102280279): voltage-dependent T-type calcium channel subunit alpha-1G isoform X1 [K04854]
- CACNA1H (102276868): voltage-dependent T-type calcium channel subunit alpha-1H isoform X1 [K04855]
- CACNA1I (102272298): LOW QUALITY PROTEIN: voltage-dependent T-type calcium channel subunit alpha-1I [K04856]
- CACNA1S (102272241): voltage-dependent L-type calcium channel subunit alpha-1S [K04857]
- KCNA4 (102282076): potassium voltage-gated channel subfamily A member 4 [K04877]
- KCNK2 (102271922): potassium two pore domain channel subfamily K member 2 [K04913]
- KCNK3 (102282634): potassium two pore domain channel subfamily K member 3 [K04914]
- ITPR1 (102269088): inositol 1,4,5-trisphosphate-gated calcium channel ITPR1 isoform X1 [K04958]
- ITPR2 (102269013): inositol 1,4,5-trisphosphate-gated calcium channel ITPR2 isoform X1 [K04959]
- ITPR3 (102271039): inositol 1,4,5-trisphosphate-gated calcium channel ITPR3 [K04960]
- POMC (102283767): proopiomelanocortin [K05228]
- PLCB4 (102264989): 1-phosphatidylinositol 4,5-bisphosphate phosphodiesterase beta-4 isoform X1 [K05858; EC 3.1.4.11]
- PLCB1 (102273347): 1-phosphatidylinositol 4,5-bisphosphate phosphodiesterase beta-1 isoform X1 [K05858; EC 3.1.4.11]
- PLCB3 (102276260): 1-phosphatidylinositol 4,5-bisphosphate phosphodiesterase beta-3 isoform X1 [K05858; EC 3.1.4.11]
- PLCB2 (102278948): LOW QUALITY PROTEIN: 1-phosphatidylinositol 4,5-bisphosphate phosphodiesterase beta-2 [K05858; EC 3.1.4.11]
- CREB1 (102281756): cyclic AMP-responsive element-binding protein 1 isoform X1 [K05870]
- ADCY1 (102267116): adenylate cyclase type 1 [K08041; EC 4.6.1.1]
- ADCY2 (102274117): adenylate cyclase type 2 [K08042; EC 4.6.1.1]
- ADCY3 (102282732): adenylate cyclase type 3 [K08043; EC 4.6.1.1]
- ADCY4 (102286168): LOW QUALITY PROTEIN: adenylate cyclase type 4 [K08044; EC 4.6.1.1]
- ADCY5 (102276460): adenylate cyclase type 5 [K08045; EC 4.6.1.1]
- ADCY6 (102265325): adenylate cyclase type 6 isoform X1 [K08046; EC 4.6.1.1]
- ADCY7 (102266966): adenylate cyclase type 7 isoform X1 [K08047; EC 4.6.1.1]
- ADCY8 (102272964): adenylate cyclase type 8 isoform X1 [K08048; EC 4.6.1.1]
- ADCY9 (102285642): adenylate cyclase type 9 isoform X1 [K08049; EC 4.6.1.1]
- NR5A1 (102286940): nuclear receptor subfamily 5 group A member 1 [K08560]
- NR0B1 (102266292): nuclear receptor subfamily 0 group B member 1 [K08562]
- CREB5 (102275204): cyclic AMP-responsive element-binding protein 5 isoform X1 [K09047]
- CREB3L2 (102264680): cyclic AMP-responsive element-binding protein 3-like protein 2 isoform X2 [K09048]
- CREB3L1 (102268154): cyclic AMP-responsive element-binding protein 3-like protein 1 [K09048]
- CREB3L3 (102271999): cyclic AMP-responsive element-binding protein 3-like protein 3 isoform X1 [K09048]
- CREB3 (102277321): cyclic AMP-responsive element-binding protein 3 [K09048]
- CREB3L4 (102281505): cyclic AMP-responsive element-binding protein 3-like protein 4 isoform X1 [K09048]
- ATF6B (102288212): cyclic AMP-dependent transcription factor ATF-6 beta isoform X4 [K09049]
- PBX1 (102275855): PBX homeobox 1 [K09355]
- AGT (102274045): angiotensinogen [K09821]
- LDLR (102268224): low density lipoprotein receptor [K12473]
- SCARB1 (102284449): scavenger receptor class B member 1 [K13885]
- NCEH1 (102287389): neutral cholesterol ester hydrolase 1 [K14349; EC 3.1.1.-]
- 102274230: calcium release-activated calcium channel protein 1 [K16056]
- STAR (102277345): steroidogenic acute regulatory protein [K16931]
- PDE8B (102267475): phosphodiesterase 8B [K18437; EC 3.1.4.53]
- PDE8A (102277153): phosphodiesterase 8A [K18437; EC 3.1.4.53]
- MRAP (102280110): melanocortin 2 receptor accessory protein [K22398]
